Organism: Marchantia polymorpha
Source: MapMan bin assignment (MapMan store resource 538)

Component a/SPO11 (1):
mapoly0030s0084

Component b/MTOP6b (1):
mapoly0088s0064

Accessory component MIDGET (1):
mapoly0143s0029

Accessory component RHL1 (1):
mapoly0080s0074

MapMan bin: Cell division > meiotic recombination > meiotic double strand break initiation > meiotic topoisomerase-VI complex
Identifier: 13.3.2.1
Parent bin: Cell division > meiotic recombination > meiotic double strand break initiation
Child terms with annotated genes: Cell division > meiotic recombination > meiotic double strand break initiation > meiotic topoisomerase-VI complex > component a/SPO11 (1); Cell division > meiotic recombination > meiotic double strand break initiation > meiotic topoisomerase-VI complex > component b/MTOP6b (1); Cell division > meiotic recombination > meiotic double strand break initiation > meiotic topoisomerase-VI complex > accessory component MIDGET (1); Cell division > meiotic recombination > meiotic double strand break initiation > meiotic topoisomerase-VI complex > accessory component RHL1 (1)
